Glutamine biosynthesis in Ketobacter alkanivorans GI5

Genome GCF_002863865.1 (Gammaproteobacteria); 6 of 6 orthologous groups present.

- GdhA, Glutamate dehydrogenase (COG0334; EC 1.4.1.2;EC 1.4.1.4): Kalk_RS04715 (WP_101893101.1, 354 aa)
- GlnA, Glutamine synthetase (COG0174; EC 6.3.1.2): Kalk_RS08305 (WP_101893784.1, 468 aa), Kalk_RS09330 (WP_101893985.1, 469 aa)
- GltB1, Glutamate synthase domain 1 (COG0067; EC 1.4.1.13): Kalk_RS15700 (WP_101895150.1, 1485 aa)
- GltB2, Glutamate synthase domain 2 (COG0069; EC 1.4.1.13): Kalk_RS11160 (WP_233716890.1, 481 aa), Kalk_RS15700 (WP_101895150.1, 1485 aa)
- GltB3, Glutamate synthase domain 3 (COG0070; EC 1.4.1.13): Kalk_RS15700 (WP_101895150.1, 1485 aa)
- GltD, NADPH-dependent glutamate synthase small chain (COG0493; EC 1.4.1.13): Kalk_RS08055 (WP_199768030.1, 1252 aa), Kalk_RS15705 (WP_101895151.1, 472 aa), Kalk_RS18580 (WP_101895676.1, 670 aa)
